NAD biosynthesis in Rivularia PCC 7116

Genome GCF_000316665.1 (Cyanobacteriota); 7 of 9 orthologous groups present.

- NadB, Aspartate oxidase (COG0029; EC 1.4.3.16): RIV7116_RS28465 (WP_256380855.1, 562 aa)
  L-aspartate + O2 = iminosuccinate + H2O2
- NadA, Quinolinate synthase (COG0379; EC 2.5.1.72): RIV7116_RS03165 (WP_015116822.1, 324 aa)
  iminosuccinate + dihydroxyacetone phosphate = quinolinate + phosphate + 2 H2O + H(+)
- NadC, Nicotinate-nucleotide pyrophosphorylase (COG0157; EC 2.4.2.19): RIV7116_RS25480 (WP_015121204.1, 288 aa)
  nicotinate beta-D-ribonucleotide + CO2 + diphosphate = quinolinate + 5-phospho-alpha-D-ribose 1-diphosphate + 2 H(+)
- PncB, Nicotinate phosphoribosyltransferase (COG1488; EC 6.3.4.21): RIV7116_RS31220 (WP_044291295.1, 458 aa)
  5-phospho-alpha-D-ribose 1-diphosphate + nicotinate + ATP + H2O = nicotinate beta-D-ribonucleotide + ADP + phosphate + diphosphate
- NadD, Nicotinate mononucleotide adenylyltransferase (COG1057; EC 2.7.7.18): RIV7116_RS31215 (WP_015122332.1, 199 aa)
  nicotinate beta-D-ribonucleotide + ATP + H(+) = deamido-NAD(+) + diphosphate
- NadE, NAD+ synthase (COG0171; EC 6.3.1.5): RIV7116_RS31205 (WP_015122330.1, 573 aa)
  deamido-NAD(+) + NH4(+) + ATP = AMP + diphosphate + NAD(+) + H(+)
- PncC, Nicotinamide mononucleotide deamidase (COG1546; EC 3.5.1.42): RIV7116_RS12430 (WP_044291782.1, 417 aa)
  beta-nicotinamide D-ribonucleotide + H2O = nicotinate beta-D-ribonucleotide + NH4(+)
Not found in this genome: NadR (COG1056), NadR3 (COG3172)
